Organism: Chenopodium quinoa
Source: MapMan bin assignment (MapMan store resource 546)

BRCA1-BARD1 E3 ubiquitin ligase heterodimer (6):
aur62019488-ra aur62002658-ra aur62008777-ra aur62030126-ra aur62025461-ra aur62036148-ra

BRCA1-A deubiquitination (8):
aur62009180-ra aur62009181-ra aur62011560-ra aur62016379-ra aur62022045-ra aur62022047-ra aur62030533-ra aur62030762-ra

Component BRCA2 (2):
aur62030526-ra, aur62030766-ra

Component BRCC45 (2):
aur62041903-ra, aur62033899-ra

Component RAD51 (2):
aur62025331-ra, aur62028330-ra

MapMan bin: DNA damage response > homologous recombination repair (HR) > BRCC regulatory holo-complex
Identifier: 14.3.1
Parent bin: DNA damage response > homologous recombination repair (HR)
Child terms with annotated genes: DNA damage response > homologous recombination repair (HR) > BRCC regulatory holo-complex > BRCA1-BARD1 E3 ubiquitin ligase heterodimer (6); DNA damage response > homologous recombination repair (HR) > BRCC regulatory holo-complex > BRCA1-A deubiquitination complex (8); DNA damage response > homologous recombination repair (HR) > BRCC regulatory holo-complex > component BRCA2 (2); DNA damage response > homologous recombination repair (HR) > BRCC regulatory holo-complex > component BRCC45 (2); DNA damage response > homologous recombination repair (HR) > BRCC regulatory holo-complex > component RAD51 (2)
